Organism: Cytobacillus depressus. Proteins placed by automatic annotation (unreviewed entries).

Member: D-alanine--D-alanine ligase (EC 6.3.2.4). Genes: ddl (F7731_25025, A0A6L3UWT1)
  2 D-alanine + ATP = D-alanyl-D-alanine + ADP + phosphate + H(+) [RHEA:11224]
Member: UDP-N-acetylmuramate dehydrogenase (EC 1.3.1.98). Genes: murB (F7731_07360, A0A6L3VCV4)
  UDP-N-acetyl-alpha-D-muramate + NADP(+) = UDP-N-acetyl-3-O-(1-carboxyvinyl)-alpha-D-glucosamine + NADPH + H(+) [RHEA:12248]
Member: glutamate racemase (EC 5.1.1.3). Genes: racE (F7731_04210, A0A6L3VCR5)
  L-glutamate = D-glutamate [RHEA:12813]
Member: UDP-N-acetylmuramoyl-L-alanine--D-glutamate ligase (EC 6.3.2.9). Genes: murD (F7731_07345, A0A6L3V7K1)
  UDP-N-acetyl-alpha-D-muramoyl-L-alanine + D-glutamate + ATP = UDP-N-acetyl-alpha-D-muramoyl-L-alanyl-D-glutamate + ADP + phosphate + H(+) [RHEA:16429]
Member: UDP-N-acetylglucosamine 1-carboxyvinyltransferase (EC 2.5.1.7). Genes: murA (F7731_16720, A0A6L3V463), murA (F7731_09150, A0A6L3VBE7)
  phosphoenolpyruvate + UDP-N-acetyl-alpha-D-glucosamine = UDP-N-acetyl-3-O-(1-carboxyvinyl)-alpha-D-glucosamine + phosphate [RHEA:18681]
Member: UDP-N-acetylmuramate--L-alanine ligase (EC 6.3.2.8). Genes: murC (F7731_04780, A0A6L3VB34)
  UDP-N-acetyl-alpha-D-muramate + L-alanine + ATP = UDP-N-acetyl-alpha-D-muramoyl-L-alanine + ADP + phosphate + H(+) [RHEA:23372]
Member: UDP-N-acetylmuramoyl-L-alanyl-D-glutamate--2,6-diaminopimelate ligase (EC 6.3.2.13). Genes: murE (F7731_07330, A0A6L3V7K2)
  UDP-N-acetyl-alpha-D-muramoyl-L-alanyl-D-glutamate + meso-2,6-diaminopimelate + ATP = UDP-N-acetyl-alpha-D-muramoyl-L-alanyl-gamma-D-glutamyl-meso-2,6-diaminopimelate + ADP + phosphate + H(+) [RHEA:23676]
Member: UDP-N-acetylmuramoyl-tripeptide--D-alanyl-D-alanine ligase (EC 6.3.2.10). Genes: murF (F7731_25020, A0A6L3UXC0)
  D-alanyl-D-alanine + UDP-N-acetyl-alpha-D-muramoyl-L-alanyl-gamma-D-glutamyl-meso-2,6-diaminopimelate + ATP = UDP-N-acetyl-alpha-D-muramoyl-L-alanyl-gamma-D-glutamyl-meso-2,6-diaminopimeloyl-D-alanyl-D-alanine + ADP + phosphate + H(+) [RHEA:28374]
Member: phospho-N-acetylmuramoyl-pentapeptide-transferase (EC 2.7.8.13). Genes: mraY (F7731_07340, A0A6L3V7V3)
  UDP-N-acetyl-alpha-D-muramoyl-L-alanyl-gamma-D-glutamyl-meso-2,6-diaminopimeloyl-D-alanyl-D-alanine + di-trans,octa-cis-undecaprenyl phosphate = di-trans,octa-cis-undecaprenyl diphospho-N-acetyl-alpha-D-muramoyl-L-alanyl-D-glutamyl-meso-2,6-diaminopimeloyl-D-alanyl-D-alanine + UMP [RHEA:28386]
Member: undecaprenyldiphospho-muramoylpentapeptide beta-N-acetylglucosaminyltransferase (EC 2.4.1.227). Genes: murG (F7731_07355, A0A6L3VA05)
  di-trans,octa-cis-undecaprenyl diphospho-N-acetyl-alpha-D-muramoyl-L-alanyl-D-glutamyl-meso-2,6-diaminopimeloyl-D-alanyl-D-alanine + UDP-N-acetyl-alpha-D-glucosamine = di-trans,octa-cis-undecaprenyl diphospho-[N-acetyl-alpha-D-glucosaminyl-(1->4)]-N-acetyl-alpha-D-muramoyl-L-alanyl-D-glutamyl-meso-2,6-diaminopimeloyl-D-alanyl-D-alanine + UDP + H(+) [RHEA:31227]
Other members. Genes: amj (F7731_23740, A0A6L3UXQ8), F7731_25980 (A0A6L3UYE4), F7731_14970 (A0A6L3V3E0), F7731_07320 (A0A6L3V7K3), F7731_10000 (A0A6L3V8K8), F7731_02445 (A0A6L3VA03), F7731_07325 (A0A6L3VA43), F7731_03565 (A0A6L3VDG2), F7731_02925 (A0A6L3VDJ0), F7731_02130 (A0A6L3VGM4), F7731_01255 (A0A6L3VI01)

Pathway: peptidoglycan biosynthesis (cell wall biogenesis) in Cytobacillus depressus.
